Chorismate biosynthesis in Podospora anserina S mat+

Class: Metabolic intermediate biosynthesis. Proteins placed by automatic annotation (unreviewed entries).

Sub-pathway: chorismate from D-erythrose 4-phosphate and phosphoenolpyruvate
Step 1 of 7: 3-deoxy-7-phosphoheptulonate synthase (EC 2.5.1.54). Genes: B2AAC1
  D-erythrose 4-phosphate + phosphoenolpyruvate + H2O = 7-phospho-2-dehydro-3-deoxy-D-arabino-heptonate + phosphate [RHEA:14717]

Not placed at a step:
Other members. Genes: B2B197
